# Metabolism of xenobiotics by cytochrome P450 - Daphnia pulicaria
KEGG pathway dpz00980
Organism: Daphnia pulicaria (Eukaryotes > Animals > other Arthropods > Crustaceans)
Projected from a reference pathway through KEGG orthologs, so not all of it need apply to this organism.
Class: Metabolism > Xenobiotics biodegradation and metabolism

Reactions
- (1R,2S)-Naphthalene 1,2-oxide => (1R)-Hydroxy-(2R)-glutathionyl-1,2-dihydronaphthalene. (1R,2S)-Naphthalene 1,2-oxide + Glutathione <=> (1R)-Hydroxy-(2R)-glutathionyl-1,2-dihydronaphthalene (R07002, EC 2.5.1.18). Catalysed by glutathione S-transferase: 124313137, 124313442, 124313467, 124315549, 124315580, 124315588, 124343750, 124321112, 124344241, 124344242, 124328571, 124350766, 124350767, 124350834, 124336890, 124311395, 124311400, 124311401, 124311404; prostaglandin-H2 D-isomerase / glutathione transferase: 124314821, 124316540, 124336466, 124336468, 124336469, 124320424, 124336462, 124336464; glutathione S-transferase kappa 1: 124327293, 124327296.
- (1R,2S)-Naphthalene 1,2-oxide => 1,2-Dihydronaphthalene-1,2-diol. (1R,2S)-Naphthalene 1,2-oxide + H2O <=> 1,2-Dihydronaphthalene-1,2-diol (R07013, EC 3.3.2.9). Catalysed by microsomal epoxide hydrolase: 124319336, 124336222.
- (1S,2R)-Naphthalene 1,2-oxide => (1R)-Glutathionyl-(2R)-hydroxy-1,2-dihydronaphthalene. (1S,2R)-Naphthalene 1,2-oxide + Glutathione <=> (1R)-Glutathionyl-(2R)-hydroxy-1,2-dihydronaphthalene (R07003, EC 2.5.1.18). Catalysed by glutathione S-transferase: 124313137, 124313442, 124313467, 124315549, 124315580, 124315588, 124343750, 124321112, 124344241, 124344242, 124328571, 124350766, 124350767, 124350834, 124336890, 124311395, 124311400, 124311401, 124311404; prostaglandin-H2 D-isomerase / glutathione transferase: 124314821, 124316540, 124336466, 124336468, 124336469, 124320424, 124336462, 124336464; glutathione S-transferase kappa 1: 124327293, 124327296.
- (1S,2R)-Naphthalene 1,2-oxide => (1S)-Hydroxy-(2S)-glutathionyl-1,2-dihydronaphthalene. (1S,2R)-Naphthalene 1,2-oxide + Glutathione <=> (1S)-Hydroxy-(2S)-glutathionyl-1,2-dihydronaphthalene (R07004, EC 2.5.1.18). Catalysed by glutathione S-transferase: 124313137, 124313442, 124313467, 124315549, 124315580, 124315588, 124343750, 124321112, 124344241, 124344242, 124328571, 124350766, 124350767, 124350834, 124336890, 124311395, 124311400, 124311401, 124311404; prostaglandin-H2 D-isomerase / glutathione transferase: 124314821, 124316540, 124336466, 124336468, 124336469, 124320424, 124336462, 124336464; glutathione S-transferase kappa 1: 124327293, 124327296.
- (1S,2R)-Naphthalene 1,2-oxide => 1,2-Dihydronaphthalene-1,2-diol. (1S,2R)-Naphthalene 1,2-oxide + H2O <=> 1,2-Dihydronaphthalene-1,2-diol (R07014, EC 3.3.2.9). Catalysed by microsomal epoxide hydrolase: 124319336, 124336222.
- 1-Nitronaphthalene-7,8-oxide => 1-Nitro-7-hydroxy-8-glutathionyl-7,8-dihydronaphthalene. 1-Nitronaphthalene-7,8-oxide + Glutathione <=> 1-Nitro-7-hydroxy-8-glutathionyl-7,8-dihydronaphthalene (R07023, EC 2.5.1.18). Catalysed by glutathione S-transferase: 124313137, 124313442, 124313467, 124315549, 124315580, 124315588, 124343750, 124321112, 124344241, 124344242, 124328571, 124350766, 124350767, 124350834, 124336890, 124311395, 124311400, 124311401, 124311404; prostaglandin-H2 D-isomerase / glutathione transferase: 124314821, 124316540, 124336466, 124336468, 124336469, 124320424, 124336462, 124336464; glutathione S-transferase kappa 1: 124327293, 124327296.
- 1-Nitronaphthalene-7,8-oxide => 1-Nitro-7-glutathionyl-8-hydroxy-7,8-dihydronaphthalene. 1-Nitronaphthalene-7,8-oxide + Glutathione <=> 1-Nitro-7-glutathionyl-8-hydroxy-7,8-dihydronaphthalene (R07024, EC 2.5.1.18). Catalysed by glutathione S-transferase: 124313137, 124313442, 124313467, 124315549, 124315580, 124315588, 124343750, 124321112, 124344241, 124344242, 124328571, 124350766, 124350767, 124350834, 124336890, 124311395, 124311400, 124311401, 124311404; prostaglandin-H2 D-isomerase / glutathione transferase: 124314821, 124316540, 124336466, 124336468, 124336469, 124320424, 124336462, 124336464; glutathione S-transferase kappa 1: 124327293, 124327296.
- 1-Nitronaphthalene-5,6-oxide => 1-Nitro-5-hydroxy-6-glutathionyl-5,6-dihydronaphthalene. 1-Nitronaphthalene-5,6-oxide + Glutathione <=> 1-Nitro-5-hydroxy-6-glutathionyl-5,6-dihydronaphthalene (R07025, EC 2.5.1.18). Catalysed by glutathione S-transferase: 124313137, 124313442, 124313467, 124315549, 124315580, 124315588, 124343750, 124321112, 124344241, 124344242, 124328571, 124350766, 124350767, 124350834, 124336890, 124311395, 124311400, 124311401, 124311404; prostaglandin-H2 D-isomerase / glutathione transferase: 124314821, 124316540, 124336466, 124336468, 124336469, 124320424, 124336462, 124336464; glutathione S-transferase kappa 1: 124327293, 124327296.
- 1-Nitronaphthalene-5,6-oxide => 1-Nitro-5-glutathionyl-6-hydroxy-5,6-dihydronaphthalene. 1-Nitronaphthalene-5,6-oxide + Glutathione <=> 1-Nitro-5-glutathionyl-6-hydroxy-5,6-dihydronaphthalene (R07026, EC 2.5.1.18). Catalysed by glutathione S-transferase: 124313137, 124313442, 124313467, 124315549, 124315580, 124315588, 124343750, 124321112, 124344241, 124344242, 124328571, 124350766, 124350767, 124350834, 124336890, 124311395, 124311400, 124311401, 124311404; prostaglandin-H2 D-isomerase / glutathione transferase: 124314821, 124316540, 124336466, 124336468, 124336469, 124320424, 124336462, 124336464; glutathione S-transferase kappa 1: 124327293, 124327296.
- 1-Nitronaphthalene-5,6-oxide => 1-Nitro-5,6-dihydroxy-dihydronaphthalene. 1-Nitronaphthalene-5,6-oxide + H2O <=> 1-Nitro-5,6-dihydroxy-dihydronaphthalene (R07027, EC 3.3.2.9). Catalysed by microsomal epoxide hydrolase: 124319336, 124336222.
- Bromobenzene-3,4-oxide => 3,4-Dihydro-3-hydroxy-4-S-glutathionyl bromobenzene. Bromobenzene-3,4-oxide + Glutathione <=> 3,4-Dihydro-3-hydroxy-4-S-glutathionyl bromobenzene (R07069, EC 2.5.1.18). Catalysed by glutathione S-transferase: 124313137, 124313442, 124313467, 124315549, 124315580, 124315588, 124343750, 124321112, 124344241, 124344242, 124328571, 124350766, 124350767, 124350834, 124336890, 124311395, 124311400, 124311401, 124311404; prostaglandin-H2 D-isomerase / glutathione transferase: 124314821, 124316540, 124336466, 124336468, 124336469, 124320424, 124336462, 124336464; glutathione S-transferase kappa 1: 124327293, 124327296.
- Bromobenzene-3,4-oxide => Bromobenzene-3,4-dihydrodiol. Bromobenzene-3,4-oxide + H2O <=> Bromobenzene-3,4-dihydrodiol (R07071, EC 3.3.2.9). Catalysed by microsomal epoxide hydrolase: 124319336, 124336222.
- Bromobenzene-2,3-oxide => 2,3-Dihydro-2-S-glutathionyl-3-hydroxy bromobenzene. Bromobenzene-2,3-oxide + Glutathione <=> 2,3-Dihydro-2-S-glutathionyl-3-hydroxy bromobenzene (R07070, EC 2.5.1.18). Catalysed by glutathione S-transferase: 124313137, 124313442, 124313467, 124315549, 124315580, 124315588, 124343750, 124321112, 124344241, 124344242, 124328571, 124350766, 124350767, 124350834, 124336890, 124311395, 124311400, 124311401, 124311404; prostaglandin-H2 D-isomerase / glutathione transferase: 124314821, 124316540, 124336466, 124336468, 124336469, 124320424, 124336462, 124336464; glutathione S-transferase kappa 1: 124327293, 124327296.
- Bromobenzene-2,3-oxide => Bromobenzene-2,3-dihydrodiol. Bromobenzene-2,3-oxide + H2O <=> Bromobenzene-2,3-dihydrodiol (R07072, EC 3.3.2.9). Catalysed by microsomal epoxide hydrolase: 124319336, 124336222.
- Benzo[a]pyrene-7,8-oxide => Benzo[a]pyrene-7,8-dihydrodiol. Benzo[a]pyrene-7,8-oxide + H2O <=> Benzo[a]pyrene-7,8-dihydrodiol (R07082, EC 3.3.2.9). Catalysed by microsomal epoxide hydrolase: 124319336, 124336222.
- Benzo[a]pyrene-7,8-dihydrodiol => 7,8-Dihydro-7-hydroxy-8-S-glutathionyl-benzo[a]pyrene. Benzo[a]pyrene-7,8-dihydrodiol + Glutathione <=> 7,8-Dihydro-7-hydroxy-8-S-glutathionyl-benzo[a]pyrene + H2O (R07084, EC 2.5.1.18). Catalysed by glutathione S-transferase: 124313137, 124313442, 124313467, 124315549, 124315580, 124315588, 124343750, 124321112, 124344241, 124344242, 124328571, 124350766, 124350767, 124350834, 124336890, 124311395, 124311400, 124311401, 124311404; prostaglandin-H2 D-isomerase / glutathione transferase: 124314821, 124316540, 124336466, 124336468, 124336469, 124320424, 124336462, 124336464; glutathione S-transferase kappa 1: 124327293, 124327296.
- Benzo[a]pyrene-4,5-oxide => 4,5-Dihydro-4-hydroxy-5-S-glutathionyl-benzo[a]pyrene. Benzo[a]pyrene-4,5-oxide + Glutathione <=> 4,5-Dihydro-4-hydroxy-5-S-glutathionyl-benzo[a]pyrene (R07083, EC 2.5.1.18). Catalysed by glutathione S-transferase: 124313137, 124313442, 124313467, 124315549, 124315580, 124315588, 124343750, 124321112, 124344241, 124344242, 124328571, 124350766, 124350767, 124350834, 124336890, 124311395, 124311400, 124311401, 124311404; prostaglandin-H2 D-isomerase / glutathione transferase: 124314821, 124316540, 124336466, 124336468, 124336469, 124320424, 124336462, 124336464; glutathione S-transferase kappa 1: 124327293, 124327296.
- 2,2-Dichloroacetaldehyde => S-(2,2-Dichloro-1-hydroxy)ethyl glutathione. 2,2-Dichloroacetaldehyde + Glutathione <=> S-(2,2-Dichloro-1-hydroxy)ethyl glutathione (R07091, EC 2.5.1.18). Catalysed by glutathione S-transferase: 124313137, 124313442, 124313467, 124315549, 124315580, 124315588, 124343750, 124321112, 124344241, 124344242, 124328571, 124350766, 124350767, 124350834, 124336890, 124311395, 124311400, 124311401, 124311404; prostaglandin-H2 D-isomerase / glutathione transferase: 124314821, 124316540, 124336466, 124336468, 124336469, 124320424, 124336462, 124336464; glutathione S-transferase kappa 1: 124327293, 124327296.
- 1,1-Dichloroethylene epoxide => 2-(S-Glutathionyl)acetyl chloride. 1,1-Dichloroethylene epoxide + Glutathione <=> 2-(S-Glutathionyl)acetyl chloride + Hydrochloric acid (R07092, EC 2.5.1.18). Catalysed by glutathione S-transferase: 124313137, 124313442, 124313467, 124315549, 124315580, 124315588, 124343750, 124321112, 124344241, 124344242, 124328571, 124350766, 124350767, 124350834, 124336890, 124311395, 124311400, 124311401, 124311404; prostaglandin-H2 D-isomerase / glutathione transferase: 124314821, 124316540, 124336466, 124336468, 124336469, 124320424, 124336462, 124336464; glutathione S-transferase kappa 1: 124327293, 124327296.
- 2-(S-Glutathionyl)acetyl chloride => 2-(S-Glutathionyl)acetyl glutathione. 2-(S-Glutathionyl)acetyl chloride + Glutathione <=> 2-(S-Glutathionyl)acetyl glutathione + Hydrochloric acid (R07094, EC 2.5.1.18). Catalysed by glutathione S-transferase: 124313137, 124313442, 124313467, 124315549, 124315580, 124315588, 124343750, 124321112, 124344241, 124344242, 124328571, 124350766, 124350767, 124350834, 124336890, 124311395, 124311400, 124311401, 124311404; prostaglandin-H2 D-isomerase / glutathione transferase: 124314821, 124316540, 124336466, 124336468, 124336469, 124320424, 124336462, 124336464; glutathione S-transferase kappa 1: 124327293, 124327296.
- Chloroacetyl chloride => S-(2-Chloroacetyl)glutathione. Chloroacetyl chloride + Glutathione <=> S-(2-Chloroacetyl)glutathione + Hydrochloric acid (R07093, EC 2.5.1.18). Catalysed by glutathione S-transferase: 124313137, 124313442, 124313467, 124315549, 124315580, 124315588, 124343750, 124321112, 124344241, 124344242, 124328571, 124350766, 124350767, 124350834, 124336890, 124311395, 124311400, 124311401, 124311404; prostaglandin-H2 D-isomerase / glutathione transferase: 124314821, 124316540, 124336466, 124336468, 124336469, 124320424, 124336462, 124336464; glutathione S-transferase kappa 1: 124327293, 124327296.
- Chloral hydrate => Trichloroacetate. Chloral hydrate + NAD+ <=> Trichloroacetate + NADH + H+ (R07104, EC 1.2.1.5). Catalysed by aldehyde dehydrogenase (NAD(P)+): Aldh-III (124341936).
- Chloral hydrate => Trichloroethanol. Chloral hydrate + NADH + H+ <=> Trichloroethanol + NAD+ + H2O (R07105, EC 1.1.1.1). Catalysed by S-(hydroxymethyl)glutathione dehydrogenase / alcohol dehydrogenase: Fdh (124315855), 124349783.
- Trichloroethene => S-(1,2-Dichlorovinyl)glutathione. Trichloroethene + Glutathione <=> S-(1,2-Dichlorovinyl)glutathione + Hydrochloric acid (R07100, EC 2.5.1.18). Catalysed by glutathione S-transferase: 124313137, 124313442, 124313467, 124315549, 124315580, 124315588, 124343750, 124321112, 124344241, 124344242, 124328571, 124350766, 124350767, 124350834, 124336890, 124311395, 124311400, 124311401, 124311404; prostaglandin-H2 D-isomerase / glutathione transferase: 124314821, 124316540, 124336466, 124336468, 124336469, 124320424, 124336462, 124336464; glutathione S-transferase kappa 1: 124327293, 124327296.
- 2-Bromoacetaldehyde => S-(Formylmethyl)glutathione. 2-Bromoacetaldehyde + Glutathione <=> S-(Formylmethyl)glutathione + Hydrobromic acid (R07116, EC 2.5.1.18). Catalysed by glutathione S-transferase: 124313137, 124313442, 124313467, 124315549, 124315580, 124315588, 124343750, 124321112, 124344241, 124344242, 124328571, 124350766, 124350767, 124350834, 124336890, 124311395, 124311400, 124311401, 124311404; prostaglandin-H2 D-isomerase / glutathione transferase: 124314821, 124316540, 124336466, 124336468, 124336469, 124320424, 124336462, 124336464; glutathione S-transferase kappa 1: 124327293, 124327296.
- 1,2-Dibromoethane => Glutathione episulfonium ion. 1,2-Dibromoethane + Glutathione + H+ <=> Glutathione episulfonium ion + 2 Hydrobromic acid (R07113, EC 2.5.1.18). Catalysed by glutathione S-transferase: 124313137, 124313442, 124313467, 124315549, 124315580, 124315588, 124343750, 124321112, 124344241, 124344242, 124328571, 124350766, 124350767, 124350834, 124336890, 124311395, 124311400, 124311401, 124311404; prostaglandin-H2 D-isomerase / glutathione transferase: 124314821, 124316540, 124336466, 124336468, 124336469, 124320424, 124336462, 124336464; glutathione S-transferase kappa 1: 124327293, 124327296.
- Aflatoxin B1-exo-8,9-epoxide => Aflatoxin B1exo-8,9-epoxide-GSH. Aflatoxin B1-exo-8,9-epoxide + Glutathione <=> Aflatoxin B1exo-8,9-epoxide-GSH (R09409, EC 2.5.1.18). Catalysed by glutathione S-transferase: 124313137, 124313442, 124313467, 124315549, 124315580, 124315588, 124343750, 124321112, 124344241, 124344242, 124328571, 124350766, 124350767, 124350834, 124336890, 124311395, 124311400, 124311401, 124311404; prostaglandin-H2 D-isomerase / glutathione transferase: 124314821, 124316540, 124336466, 124336468, 124336469, 124320424, 124336462, 124336464; glutathione S-transferase kappa 1: 124327293, 124327296.
- Aflatoxin B1-exo-8,9-epoxide => Aflatoxin B1 diol. Aflatoxin B1-exo-8,9-epoxide + H2O <=> Aflatoxin B1 diol (R09410, EC 3.3.2.9). Catalysed by microsomal epoxide hydrolase: 124319336, 124336222.
- 1a,11b-Dihydro-4,9-dimethylbenz[a]anthra[3,4-b]oxirene => trans-3,4-Dihydro-3,4-dihydroxy-7,12-dimethylbenz[a]anthracene. 1a,11b-Dihydro-4,9-dimethylbenz[a]anthra[3,4-b]oxirene + H2O <=> trans-3,4-Dihydro-3,4-dihydroxy-7,12-dimethylbenz[a]anthracene (R09417, EC 3.3.2.9). Catalysed by microsomal epoxide hydrolase: 124319336, 124336222.
- 4-(N-Nitrosomethylamino)-1-(3-pyridyl)-1-butanone => 4-(Methylnitrosamino)-1-(3-pyridyl)-1-butanol. 4-(N-Nitrosomethylamino)-1-(3-pyridyl)-1-butanone + NADPH + H+ <=> 4-(Methylnitrosamino)-1-(3-pyridyl)-1-butanol + NADP+ (R09420, EC 1.1.1.184). Catalysed by carbonyl reductase 1: 124314469; carbonyl reductase 3: 124337115, 124337647, 124338670.
- 7,12-Dimethylbenz[a]anthracene 5,6-oxide => trans-5,6-Dihydro-5,6-dihydroxy-7,12-dimethylbenz[a]anthracene. 7,12-Dimethylbenz[a]anthracene 5,6-oxide + H2O <=> trans-5,6-Dihydro-5,6-dihydroxy-7,12-dimethylbenz[a]anthracene (R09443, EC 3.3.2.9). Catalysed by microsomal epoxide hydrolase: 124319336, 124336222.
